One subsystem of Gut microbiome atlas model msp_1799, a genome-scale metabolic model of unclassified Veillonella (metagenomic species pangenome msp_1799): 7 reactions.
The model file names no subsystems; reactions are grouped by the subsystem or pathway that their identifiers have in BiGG, VMH, KEGG or MetaCyc, so a group may be only a fragment of its pathway.

1. L-Phenylalanine:2-oxoglutarate aminotransferase, EC 2.6.1.1, 2.6.1.1, 2.6.1.9, 2.6.1.5, 2.6.1.57, 2.6.1.58, 2.6.1.9
   2-Oxoglutarate + L-Phenylalanine <-> L-Glutamate + Phenylpyruvate  (cytosol)

2. D-Phenylalanine:2-oxoglutarate aminotransferase, EC 2.6.1.21
   2-Oxoglutarate + D-Phenylalanine <-> Phenylpyruvate + D-Glutamate  (cytosol)

3. S-Adenosyl-L-methionine:caffeoyl-CoA 3-O-methyltransferase, EC 2.1.1.104
   S-Adenosyl-L-methionine + Caffeoyl-CoA -> S-Adenosyl-homocysteine + H+ + Feruloyl-CoA  (cytosol)

4. 2-phenylacetamide amidohydrolase, EC 3.5.1.4
   H2O + H+ + 2-Phenylacetamide <-> NH3 + PACT  (cytosol)

5. 2-hydroxy-6-ketonona-2,4-dienedioic acid hydrolase, EC 3.7.1.-
   H2O + 2-Hydroxy-6-oxonona-2,4-diene-1,9-dioate -> Succinate + H+ + Oxopent-4-enoate  (cytosol)

6. 2-hydroxy-6-ketononotrienedioate hydrolase, EC 3.7.1.-
   H2O + 2-Hydroxy-6-ketononatrienedioate -> H+ + Fumarate + Oxopent-4-enoate  (cytosol)

7. (3S)-3-hydroxyacyl-CoA hydro-lyase, EC 4.2.1.17
   H2O + 5-Carboxy-2-pentenoyl-CoA -> (3S)-3-Hydroxyadipyl-CoA  (cytosol)

Subsystem: Phenylalanine metabolism